Glycerophospholipid metabolism in Marinobacterium iners DSM 11526

Class: Membrane lipid metabolism. Proteins placed by automatic annotation (unreviewed entries).

Member: glycerol-3-phosphate dehydrogenase [NAD(P)(+)] (EC 1.1.1.94); glycerol-3-phosphate dehydrogenase (NAD(+)) (EC 1.1.1.8). Genes: gpsA (SAMN02745729_10291, A0A1H3ZMB9)
  sn-glycerol 3-phosphate + NAD(+) = dihydroxyacetone phosphate + NADH + H(+) [RHEA:11092]
  sn-glycerol 3-phosphate + NADP(+) = dihydroxyacetone phosphate + NADPH + H(+) [RHEA:11096]
